NADH dehydrogenase in Synechocystis PCC 6803

Genome GCF_000009725.1 (Cyanobacteriota); 14 of 15 orthologous groups present.

- NuoB, NADH:ubiquinone oxidoreductase 20 kD subunit (chain B) or related Fe-S oxidoreductase (COG0377; EC 7.1.1.2): SGL_RS10730 (WP_010872906.1, 248 aa)
- NuoD, NADH:ubiquinone oxidoreductase 49 kD subunit (chain D) (COG0649; EC 7.1.1.2): SGL_RS08920 (WP_010872566.1, 394 aa)
- NuoK, NADH:ubiquinone oxidoreductase subunit 11 or 4L (chain K) (COG0713; EC 7.1.1.2): SGL_RS16985 (WP_197525966.1, 101 aa)
- NuoA, NADH:ubiquinone oxidoreductase subunit 3 (chain A) (COG0838; EC 7.1.1.2): SGL_RS10725 (WP_010872905.1, 120 aa)
- NuoJ, NADH:ubiquinone oxidoreductase subunit 6 (chain J) (COG0839; EC 7.1.1.2): SGL_RS16990 (WP_010874106.1, 198 aa)
- NuoC, NADH:ubiquinone oxidoreductase 27 kD subunit (chain C) (COG0852; EC 7.1.1.2): SGL_RS10735 (WP_010872907.1, 179 aa)
- NuoH, NADH:ubiquinone oxidoreductase subunit 1 (chain H) (COG1005; EC 7.1.1.2): SGL_RS17000 (WP_010874108.1, 372 aa)
- NuoN, NADH:ubiquinone oxidoreductase subunit 2 (chain N) (COG1007; EC 7.1.1.2): SGL_RS02610 (WP_010871351.1, 521 aa)
- NuoM, NADH:ubiquinone oxidoreductase subunit 4 (chain M) (COG1008; EC 7.1.1.2): SGL_RS03225 (WP_010871468.1, 559 aa), SGL_RS06290 (WP_010872064.1, 502 aa), SGL_RS12625 (WP_010873266.1, 525 aa), SGL_RS16590 (WP_010874032.1, 507 aa)
- NuoL, Membrane H+-translocase/NADH:ubiquinone oxidoreductase subunit 5 (chain L)/Multisubunit Na+/H+ antiporter, MnhA subunit (COG1009; EC 7.1.1.2): SGL_RS06295 (WP_010872065.1, 615 aa), SGL_RS15190 (WP_010873758.1, 681 aa), SGL_RS16595 (WP_010874033.1, 634 aa)
- NuoG, NADH dehydrogenase/NADH:ubiquinone oxidoreductase 75 kD subunit (chain G) (COG1034; EC 7.1.1.2): SGL_RS09745 (WP_010872720.1, 238 aa)
- NuoI, Formate hydrogenlyase subunit 6/NADH:ubiquinone oxidoreductase 23 kD subunit (chain I) (COG1143; EC 7.1.1.2): SGL_RS07660 (WP_010872324.1, 75 aa), SGL_RS16995 (WP_010874107.1, 193 aa)
- NuoF, NADH:ubiquinone oxidoreductase, NADH-binding 51 kD subunit (chain F) (COG1894; EC 7.1.1.2): SGL_RS09755 (WP_010872722.1, 533 aa)
- NuoE, NADH:ubiquinone oxidoreductase 24 kD subunit (chain E) (COG1905; EC 7.1.1.2): SGL_RS09755 (WP_010872722.1, 533 aa), SGL_RS09760 (WP_010872723.1, 173 aa)
Not found in this genome: NDUFA12 (COG3761)
